Organism: Rhodotorula taiwanensis. Proteins placed by automatic annotation (unreviewed entries).

Sub-pathway: isopentenyl diphosphate from (R)-mevalonate
Step 1 of 3: mevalonate kinase (EC 2.7.1.36). Genes: BMF94_1683 (A0A2S5BEW8)
  (R)-mevalonate + ATP = (R)-5-phosphomevalonate + ADP + H(+) [RHEA:17065]
Step 2 of 3: phosphomevalonate kinase (EC 2.7.4.2). Genes: BMF94_3566 (A0A2S5B8X6)
  (R)-5-phosphomevalonate + ATP = (R)-5-diphosphomevalonate + ADP [RHEA:16341]
Step 3 of 3: diphosphomevalonate decarboxylase (EC 4.1.1.33). Genes: BMF94_6039 (A0A2S5B2N3)
  (R)-5-diphosphomevalonate + ATP = isopentenyl diphosphate + ADP + CO2 + phosphate [RHEA:23732]

Pathway: isopentenyl diphosphate biosynthesis via mevalonate pathway (isoprenoid biosynthesis) in Rhodotorula taiwanensis.
